Glycerolipid metabolism in Sinomonas humi MUSC 117
Subsystem of EMBL GEMs Sinomonas humi MUSC 117, a genome-scale metabolic model of Sinomonas humi MUSC 117. It holds 3 reactions and 6 genes.
The model file names no subsystems; reactions are grouped by the subsystem or pathway that their identifiers have in BiGG, VMH, KEGG or MetaCyc, so a group may be only a fragment of its pathway.

1. Alcohol dehydrogenase  glycerol  NADP, EC 1.1.1.72
   D-Glyceraldehyde + H+ + NADPH → Glycerol + NADP+  (cytosol)
   Genes: WP_043122441.1 or WP_043122957.1

2. Dihydroxyacetone kinase, EC 2.7.1.29
   ATP + Dihydroxyacetone → ADP + Dihydroxyacetone phosphate + H+  (cytosol)
   Genes: WP_043119880.1 or WP_081998316.1

3. D-Glyceraldehyde dehydrogenase, EC 1.2.1.3
   D-Glyceraldehyde + H2O + NAD+ → (R)-Glycerate + 2 H+ + NADH  (cytosol)
   Genes: WP_043124179.1 or WP_043125817.1

Genes: WP_043122441.1, WP_043122957.1, WP_043119880.1, WP_081998316.1, WP_043124179.1, WP_043125817.1